Photosynthesis > photophosphorylation > photosystem II > assembly > assembly factor (RBD1)
Marchantia polymorpha, MapMan bin assignment (MapMan store resource 538)

Identifier: 1.1.1.3.14
Parent bin: Photosynthesis > photophosphorylation > photosystem II > assembly

Genes assigned to this bin (1):
- mapoly0032s0089
